A KEGG organism pathway
Organism: Hyphomonadaceae bacterium UKL13-1 (Prokaryotes > Bacteria > Alphaproteobacteria > unclassified Hyphomonadaceae)
Derived from the reference map by orthology, which does not show that the pathway is active here.

Reaction sequence 1 (genes listed for only part of it):
1) Sulfur-carrier protein => Adenylyl-[sulfur-carrier protein]. Reaction R07459. No gene is listed for this step.
2) Adenylyl-[sulfur-carrier protein] => Thiocarboxy-[sulfur-carrier protein]. Reaction R07461. No gene is listed for this step.
3) New starting compound: Glycine => Iminoglycine. Glycine + Oxygen <=> Iminoglycine + Hydrogen peroxide (R07463, EC 1.4.3.19). Catalysed by glycine oxidase: AEM38_06455.
4) 1-Deoxy-D-xylulose 5-phosphate + Iminoglycine + Thiocarboxy-[sulfur-carrier protein] => 2-[(2R,5Z)-2-Carboxy-4-methylthiazol-5(2H)-ylidene]ethyl phosphate. 1-Deoxy-D-xylulose 5-phosphate + Iminoglycine + Thiocarboxy-[sulfur-carrier protein] <=> 2-[(2R,5Z)-2-Carboxy-4-methylthiazol-5(2H)-ylidene]ethyl phosphate + Sulfur-carrier protein + 2 H2O (R10247, EC 2.8.1.10). Catalysed by thiazole synthase: AEM38_07795.
5) 2-[(2R,5Z)-2-Carboxy-4-methylthiazol-5(2H)-ylidene]ethyl phosphate => 2-(2-Carboxy-4-methylthiazol-5-yl)ethyl phosphate. Reaction R09977. No gene is listed for this step.
6) New starting compound: Aminoimidazole ribotide => 4-Amino-2-methyl-5-(phosphooxymethyl)pyrimidine. Reaction R03472. No gene is listed for this step.
7) 4-Amino-2-methyl-5-(phosphooxymethyl)pyrimidine => 4-Amino-5-hydroxymethyl-2-methylpyrimidine diphosphate. ATP + 4-Amino-2-methyl-5-(phosphooxymethyl)pyrimidine <=> ADP + 4-Amino-5-hydroxymethyl-2-methylpyrimidine diphosphate (R04509, EC 2.7.4.7). Catalysed by hydroxymethylpyrimidine/phosphomethylpyrimidine kinase: AEM38_02700.
8) 4-Amino-5-hydroxymethyl-2-methylpyrimidine diphosphate + 2-(2-Carboxy-4-methylthiazol-5-yl)ethyl phosphate => Thiamin monophosphate. 4-Amino-5-hydroxymethyl-2-methylpyrimidine diphosphate + 2-(2-Carboxy-4-methylthiazol-5-yl)ethyl phosphate <=> Thiamin monophosphate + Diphosphate + CO2 (R10712, EC 2.5.1.3). Catalysed by thiamine-phosphate pyrophosphorylase: AEM38_12975.
9) Thiamin monophosphate => Thiamin diphosphate. ATP + Thiamin monophosphate <=> ADP + Thiamin diphosphate (R00617, EC 2.7.4.16). Catalysed by thiamine-monophosphate kinase: AEM38_07315.

Reaction sequence 2 (genes listed for only part of it):
1) 5-(2-Hydroxyethyl)-4-methylthiazole => 4-Methyl-5-(2-phosphooxyethyl)thiazole. Reaction R04448. No gene is listed for this step.
2) New starting compound: 4-Amino-5-hydroxymethyl-2-methylpyrimidine => 4-Amino-2-methyl-5-(phosphooxymethyl)pyrimidine. ATP + 4-Amino-5-hydroxymethyl-2-methylpyrimidine <=> ADP + 4-Amino-2-methyl-5-(phosphooxymethyl)pyrimidine (R03471, EC 2.7.1.49). Catalysed by hydroxymethylpyrimidine/phosphomethylpyrimidine kinase: AEM38_02700.
3) 4-Amino-2-methyl-5-(phosphooxymethyl)pyrimidine => 4-Amino-5-hydroxymethyl-2-methylpyrimidine diphosphate. Reaction R04509 (AEM38_02700), as in step 7 of reaction sequence 1.
4) 4-Amino-5-hydroxymethyl-2-methylpyrimidine diphosphate + 4-Methyl-5-(2-phosphooxyethyl)thiazole => Thiamin monophosphate. 4-Amino-5-hydroxymethyl-2-methylpyrimidine diphosphate + 4-Methyl-5-(2-phosphooxyethyl)thiazole <=> Diphosphate + Thiamin monophosphate (R03223, EC 2.5.1.3). Catalysed by thiamine-phosphate pyrophosphorylase: AEM38_12975.

Further reactions:
  Thiamin diphosphate => Thiamin triphosphate. Thiamin diphosphate + ADP <=> Thiamin triphosphate + AMP (R11319, EC 2.7.4.3). Catalysed by adenylate kinase: AEM38_05160.
  Thiamine => 4-Amino-5-hydroxymethyl-2-methylpyrimidine + 5-(2-Hydroxyethyl)-4-methylthiazole. Thiamine + H2O <=> 4-Amino-5-hydroxymethyl-2-methylpyrimidine + 5-(2-Hydroxyethyl)-4-methylthiazole + H+ (R02133, EC 3.5.99.2). Catalysed by thiaminase (transcriptional activator TenA): AEM38_07785.
  4-Amino-5-aminomethyl-2-methylpyrimidine => 4-Amino-5-hydroxymethyl-2-methylpyrimidine. 4-Amino-5-aminomethyl-2-methylpyrimidine + H2O <=> 4-Amino-5-hydroxymethyl-2-methylpyrimidine + Ammonia (R09993, EC 3.5.99.2). Catalysed by thiaminase (transcriptional activator TenA): AEM38_07785.
  D-Glyceraldehyde 3-phosphate + Pyruvate => 1-Deoxy-D-xylulose 5-phosphate. Pyruvate + D-Glyceraldehyde 3-phosphate <=> 1-Deoxy-D-xylulose 5-phosphate + CO2 (R05636, EC 2.2.1.7). Catalysed by 1-deoxy-D-xylulose-5-phosphate synthase: AEM38_14555, AEM38_06930.
  [Enzyme]-cysteine + L-Cysteine => [Enzyme]-S-sulfanylcysteine. [Enzyme]-cysteine + L-Cysteine <=> [Enzyme]-S-sulfanylcysteine + L-Alanine (R07460, EC 2.8.1.7). Catalysed by cysteine desulfurase: AEM38_05905.

This pathway is Thiamine metabolism - Hyphomonadaceae bacterium UKL13-1.
KEGG pathway hbc00730
Class: Metabolism > Metabolism of cofactors and vitamins
